Pathway: Teichoic acid biosynthesis - Rubrobacter marinus
KEGG pathway rmar00552
Organism: Rubrobacter marinus (Prokaryotes > Bacteria > Actinomycetota > Rubrobacter)
Derived from the reference map by orthology, which does not show that the pathway is active here.
Class: Metabolism > Glycan biosynthesis and metabolism

Teichoic acids (TAs) are a class of cell surface glycopolymers found in the cell wall of Gram-positive bacteria. They are anionic polymers consisting of glycerol phosphate (GroP) or ribitol phosphate (RboP) repeat units linked by phosphodiester bonds. There are two types of teichoic acids: wall teichoic acid (WTA), which is attached to peptidoglycan by a disaccharide linkage unit, and lipoteichoic acid (LTA), which is attached to the plasma membrane by the Glc-DAG anchor. The repat units of both WTA and LTA may further be modified by glycosyl residues and/or D-alanine esters, generating structural variations.

Reactions
* di-trans,poly-cis-Undecaprenyl diphosphate => di-trans,poly-cis-Undecaprenyl phosphate. di-trans,poly-cis-Undecaprenyl diphosphate + H2O <=> di-trans,poly-cis-Undecaprenyl phosphate + Orthophosphate (R05627, EC 3.6.1.27). Catalysed by undecaprenyl-diphosphatase: GBA65_11915, GBA65_21595.
* UDP-N-acetyl-D-glucosamine + di-trans,poly-cis-Undecaprenyl phosphate => N-Acetyl-alpha-D-glucosaminyl-diphospho-ditrans,octacis-undecaprenol. UDP-N-acetyl-D-glucosamine + di-trans,poly-cis-Undecaprenyl phosphate <=> N-Acetyl-alpha-D-glucosaminyl-diphospho-ditrans,octacis-undecaprenol + UMP (R12859, EC 2.7.8.33). Catalysed by UDP-GlcNAc:undecaprenyl-phosphate/decaprenyl-phosphate GlcNAc-1-phosphate transferase: GBA65_03365.
